L-threonine biosynthesis in Solidesulfovibrio aerotolerans

Class: Amino-acid biosynthesis. Proteins placed by automatic annotation (unreviewed entries).

Sub-pathway: L-threonine from L-aspartate
Step 1 of 5: aspartate kinase (EC 2.7.2.4). Genes: GTA51_07860 (A0A7C9MEY9)
  L-aspartate + ATP = 4-phospho-L-aspartate + ADP [RHEA:23776]
Step 2 of 5: aspartate-semialdehyde dehydrogenase (EC 1.2.1.11). Genes: asd (GTA51_16845, A0A7C9IWG1)
  L-aspartate 4-semialdehyde + phosphate + NADP(+) = 4-phospho-L-aspartate + NADPH + H(+) [RHEA:24284]
Step 3 of 5: homoserine dehydrogenase (EC 1.1.1.3). Genes: GTA51_07525 (A0A7C9IL81)
  L-homoserine + NADP(+) = L-aspartate 4-semialdehyde + NADPH + H(+) [RHEA:15761]
Step 5 of 5: threonine synthase (EC 4.2.3.1). Genes: thrC (GTA51_12790, A0A7C9IT22)
  O-phospho-L-homoserine + H2O = L-threonine + phosphate [RHEA:10840]
